Transport, Inner Membrane in Lactobacillus composti DSM 18527 JCM 14202
Subsystem of EMBL GEMs Lactobacillus composti DSM 18527 JCM 14202, a genome-scale metabolic model of Lactobacillus composti DSM 18527 JCM 14202. It holds 83 reactions and 29 genes.
The model file names no subsystems; reactions are grouped by the subsystem or pathway that their identifiers have in BiGG, VMH, KEGG or MetaCyc, so a group may be only a fragment of its pathway.

reaction | equation | compartment | EC | gene rule | PMID
12DGR120tipp: 1,2 diacylglycerol transport via flipping (periplasm to cytoplasm, n-C12:0) | 1,2-Diacyl-sn-glycerol (didodecanoyl, n-C12:0) [periplasm] → 1,2-Diacyl-sn-glycerol (didodecanoyl, n-C12:0) [cytosol] | several | - | - | -
12DGR141tipp: 1,2 diacylglycerol transport via flipping (periplasm to cytoplasm, n-C14:1) | 1,2-Diacyl-sn-glycerol (ditetradec-7-enoyl, n-C14:1) [periplasm] → 1,2-Diacyl-sn-glycerol (ditetradec-7-enoyl, n-C14:1) [cytosol] | several | - | - | -
12DGR161tipp: 1,2 diacylglycerol transport via flipping (periplasm to cytoplasm, n-C16:1) | 1,2-Diacyl-sn-glycerol (dihexadec-9-enoyl, n-C16:1) [periplasm] → 1,2-Diacyl-sn-glycerol (dihexadec-9-enoyl, n-C16:1) [cytosol] | several | - | - | -
12PPDRtpp: (R)-Propane-1,2-diol facilitated transport (periplasm) | (R)-Propane-1,2-diol [periplasm] ⇌ (R)-Propane-1,2-diol [cytosol] | several | - | - | -
23DAPPAt2pp: 2,3-diaminopropionate transport in via proton symport | 2,3-diaminopropionate [periplasm] + H+ [periplasm] → 2,3-diaminopropionate [cytosol] + H+ [cytosol] | several | - | - | -
2AGPE120tipp: 2-Acyl-sn-glycero-3-phosphoethanolamine (n-C12:0) transporter via facilitated diffusion (periplasm) | 2-Acyl-sn-glycero-3-phosphoethanolamine (n-C12:0) [periplasm] → 2-Acyl-sn-glycero-3-phosphoethanolamine (n-C12:0) [cytosol] | several | - | - | -
2AGPE140tipp: 2-Acyl-sn-glycero-3-phosphoethanolamine (n-C14:0) transporter via facilitated diffusion (periplasm) | 2-Acyl-sn-glycero-3-phosphoethanolamine (n-C14:0) [periplasm] → 2-Acyl-sn-glycero-3-phosphoethanolamine (n-C14:0) [cytosol] | several | - | - | -
2AGPE141tipp: 2-Acyl-sn-glycero-3-phosphoethanolamine (n-C14:1) transporter via facilitated diffusion (periplasm) | 2-Acyl-sn-glycero-3-phosphoethanolamine (n-C14:1) [periplasm] → 2-Acyl-sn-glycero-3-phosphoethanolamine (n-C14:1) [cytosol] | several | - | - | -
2AGPE160tipp: 2-Acyl-sn-glycero-3-phosphoethanolamine (n-C16:0) transporter via facilitated diffusion (periplasm) | 2-Acyl-sn-glycero-3-phosphoethanolamine (n-C16:0) [periplasm] → 2-Acyl-sn-glycero-3-phosphoethanolamine (n-C16:0) [cytosol] | several | - | - | -
2AGPE161tipp: 2-Acyl-sn-glycero-3-phosphoethanolamine (n-C16:1) transporter via facilitated diffusion (periplasm) | 2-Acyl-sn-glycero-3-phosphoethanolamine (n-C16:1) [periplasm] → 2-Acyl-sn-glycero-3-phosphoethanolamine (n-C16:1) [cytosol] | several | - | - | -
2AGPE180tipp: 2-Acyl-sn-glycero-3-phosphoethanolamine (n-C18:0) transporter via facilitated diffusion (periplasm) | 2-Acyl-sn-glycero-3-phosphoethanolamine (n-C18:0) [periplasm] → 2-Acyl-sn-glycero-3-phosphoethanolamine (n-C18:0) [cytosol] | several | - | - | -
2AGPE181tipp: 2-Acyl-sn-glycero-3-phosphoethanolamine (n-C18:1) transporter via facilitated diffusion (periplasm) | 2-Acyl-sn-glycero-3-phosphoethanolamine (n-C18:1) [periplasm] → 2-Acyl-sn-glycero-3-phosphoethanolamine (n-C18:1) [cytosol] | several | - | - | -
2DHGLCNkt_tpp: 2DHGLCNkt tpp | H+ [periplasm] + 2-Dehydro-D-gluconate [periplasm] → H+ [cytosol] + 2-Dehydro-D-gluconate [cytosol] | several | - | - | -
2PGt6pp: D Glycerate 2 phosphate phosphate antiporter periplasm | Phosphate [cytosol] + D-Glycerate 2-phosphate [periplasm] → D-Glycerate 2-phosphate [cytosol] + Phosphate [periplasm] | several | - | WP_035453380.1 | -
3PGt6pp: 3 Phospho D glycerate phosphate antiporter periplasm | Phosphate [cytosol] + 3-Phospho-D-glycerate [periplasm] → 3-Phospho-D-glycerate [cytosol] + Phosphate [periplasm] | several | - | WP_035453380.1 | -
ALAt2pp: L-alanine transport in via proton symport (periplasm) | L-Alanine [periplasm] + H+ [periplasm] → L-Alanine [cytosol] + H+ [cytosol] | several | - | WP_035453584.1 or WP_052005082.1 | -
BALAt2pp: Beta-alanine transport in via proton symport (periplasm) | Beta-Alanine [periplasm] + H+ [periplasm] → Beta-Alanine [cytosol] + H+ [cytosol] | several | - | WP_035453584.1 or WP_052005082.1 | -
BTOHt2rpp: Butanol transport via proton symport (periplasm) | H+ [periplasm] + Butanol [periplasm] ⇌ H+ [cytosol] + Butanol [cytosol] | several | - | - | -
CA2abcpp: Calcium transport via ABC system (periplasm) | ATP [cytosol] + H2O [cytosol] + Calcium [periplasm] → ADP [cytosol] + Calcium [cytosol] + H+ [cytosol] + Phosphate [cytosol] | several | 3.6.3.8 | WP_035451094.1 | -
DALAt2pp: D-alanine transport in via proton symport (periplasm) | D-Alanine [periplasm] + H+ [periplasm] → D-Alanine [cytosol] + H+ [cytosol] | several | - | WP_035453584.1 or WP_052005082.1 | -
DARBt3ipp: D-arabinose transport via proton antiport (periplasm) | H+ [periplasm] + D Arabinose [cytosol] → H+ [cytosol] + D Arabinose [periplasm] | several | - | WP_035456253.1 | -
DRIBtpp: Deoxy D ribose transport via proton symport periplasm | H+ [periplasm] + Deoxyribose [periplasm] ⇌ H+ [cytosol] + Deoxyribose [cytosol] | several | - | WP_035451405.1 | -
DSERt2pp: D-serine transport in via proton symport (periplasm) | H+ [periplasm] + D-Serine [periplasm] → H+ [cytosol] + D-Serine [cytosol] | several | - | WP_035453584.1 or WP_052005082.1 | -
F6Pt6_2pp: Fructose-6-phosphate transport via phosphate antiport (periplasm) | 2 Phosphate [cytosol] + D-Fructose 6-phosphate [periplasm] → D-Fructose 6-phosphate [cytosol] + 2 Phosphate [periplasm] | several | - | WP_035451515.1 | -
FE2t4pp: Iron(II) transport out via antiport (periplasm) | Fe2+ [cytosol] + H+ [periplasm] + Potassium [periplasm] → H+ [cytosol] + Potassium [cytosol] + Fe2+ [periplasm] | several | - | - | -
FE3Gabcpp: Iron (III) transport via ABC system (GTP) (periplasm) | GTP [cytosol] + H2O [cytosol] + Fe3+ [periplasm] → Fe3+ [cytosol] + GDP [cytosol] + H+ [cytosol] + Phosphate [cytosol] | several | - | WP_035452200.1 | -
FEENTER2tpp: Enterochelin transport2 via ABC system periplasm | ATP [cytosol] + Enterochelin [cytosol] + H2O [cytosol] → ADP [cytosol] + H+ [cytosol] + Phosphate [cytosol] + Enterochelin [periplasm] | several | - | WP_035451599.1 | -
G3PCabcpp: Sn-glycerol-3-phosphocholine transport via ABC system (periplasm) | ATP [cytosol] + H2O [cytosol] + Sn-Glycero-3-phosphocholine [periplasm] → ADP [cytosol] + Sn-Glycero-3-phosphocholine [cytosol] + H+ [cytosol] + Phosphate [cytosol] | several | - | - | -
G3PGabcpp: Sn-glycerol-3-phosphoglycerol transport via ABC system (periplasm) | ATP [cytosol] + H2O [cytosol] + Glycerophosphoglycerol [periplasm] → ADP [cytosol] + Glycerophosphoglycerol [cytosol] + H+ [cytosol] + Phosphate [cytosol] | several | - | - | -
G6Pt6_2pp: Glucose-6-phosphate transport via phosphate antiport (periplasm) | 2 Phosphate [cytosol] + D-Glucose 6-phosphate [periplasm] → D-Glucose 6-phosphate [cytosol] + 2 Phosphate [periplasm] | several | - | WP_035451515.1 | -
GALCTNLt2pp: L-galactonate transport via proton symport (periplasm) | L-Galactonate [periplasm] + H+ [periplasm] → L-Galactonate [cytosol] + H+ [cytosol] | several | - | - | -
GAM6Pt6_2pp: D-Glucosamine 6-phosphate transport via phosphate antiport (periplasm) | 2 Phosphate [cytosol] + D-Glucosamine 6-phosphate [periplasm] → D-Glucosamine 6-phosphate [cytosol] + 2 Phosphate [periplasm] | several | - | WP_035451515.1 | -
GLCURt2rpp: D-glucuronate transport via proton symport, reversible (periplasm) | D-Glucuronate [periplasm] + H+ [periplasm] ⇌ D-Glucuronate [cytosol] + H+ [cytosol] | several | - | WP_035455086.1 | -
GLYCtpp: Glycerol transport via channel (periplasm) | Glycerol [cytosol] ⇌ Glycerol [periplasm] | several | - | none (spontaneous) | -
GLYt2pp: Glycine transport in via proton symport (periplasm) | Glycine [periplasm] + H+ [periplasm] → Glycine [cytosol] + H+ [cytosol] | several | - | WP_035453584.1 or WP_052005082.1 | -
H2Otpp: H2O transport via diffusion (periplasm) | H2O [periplasm] ⇌ H2O [cytosol] | several | - | none (spontaneous) | -
H2St1pp: H2s transport (periplasm) | Hydrogen sulfide [cytosol] → Hydrogen sulfide [periplasm] | several | - | none (spontaneous) | -
HEXt2rpp: Hexanoate transport via proton symport, reversible (periplasm) | H+ [periplasm] + Hexanoate (n-C6:0) [periplasm] ⇌ H+ [cytosol] + Hexanoate (n-C6:0) [cytosol] | several | - | - | -
ICITt_kt: ICITt kt | H+ [periplasm] + Isocitrate [periplasm] ⇌ H+ [cytosol] + Isocitrate [cytosol] | several | - | WP_035451443.1 | -
LYSt2pp: L-lysine transport in via proton symport (periplasm) | H+ [periplasm] + L-Lysine [periplasm] → H+ [cytosol] + L-Lysine [cytosol] | several | - | WP_081763230.1 | -
MAN6Pt6_2pp: Mannose-6-phosphate transport via phosphate antiport (periplasm) | 2 Phosphate [cytosol] + D-Mannose 6-phosphate [periplasm] → D-Mannose 6-phosphate [cytosol] + 2 Phosphate [periplasm] | several | - | WP_035451515.1 | -
MELIBt2pp: Melibiose transport in via symport (periplasm) | H+ [periplasm] + Melibiose [periplasm] → H+ [cytosol] + Melibiose [cytosol] | several | - | WP_035450957.1 or WP_035452736.1 or WP_035453507.1 or WP_052004816.1 or WP_081763000.1 | -
PA120abcpp: Phosphatidate transport via ABC system (n-C12:0, periplasm) | ATP [cytosol] + H2O [cytosol] + 1,2-didodecanoyl-sn-glycerol 3-phosphate [cytosol] → ADP [cytosol] + H+ [cytosol] + Phosphate [cytosol] + 1,2-didodecanoyl-sn-glycerol 3-phosphate [periplasm] | several | - | WP_052004878.1 or WP_052004968.1 | -
PA140abcpp: Phosphatidate transport via ABC system (n-C14:0, periplasm) | ATP [cytosol] + H2O [cytosol] + 1,2-ditetradecanoyl-sn-glycerol 3-phosphate [cytosol] → ADP [cytosol] + H+ [cytosol] + Phosphate [cytosol] + 1,2-ditetradecanoyl-sn-glycerol 3-phosphate [periplasm] | several | - | WP_052004878.1 or WP_052004968.1 | -
PA141abcpp: Phosphatidate transport via ABC system (n-C14:1, periplasm) | ATP [cytosol] + H2O [cytosol] + 1,2-ditetradec-7-enoyl-sn-glycerol 3-phosphate [cytosol] → ADP [cytosol] + H+ [cytosol] + Phosphate [cytosol] + 1,2-ditetradec-7-enoyl-sn-glycerol 3-phosphate [periplasm] | several | - | WP_052004878.1 or WP_052004968.1 | -
PA160abcpp: Phosphatidate transport via ABC system (n-C16:0, periplasm) | ATP [cytosol] + H2O [cytosol] + 1,2-dihexadecanoyl-sn-glycerol 3-phosphate [cytosol] → ADP [cytosol] + H+ [cytosol] + Phosphate [cytosol] + 1,2-dihexadecanoyl-sn-glycerol 3-phosphate [periplasm] | several | - | WP_052004878.1 or WP_052004968.1 | -
PA161abcpp: Phosphatidate transport via ABC system (n-C16:1, periplasm) | ATP [cytosol] + H2O [cytosol] + 1,2-dihexadec-9-enoyl-sn-glycerol 3-phosphate [cytosol] → ADP [cytosol] + H+ [cytosol] + Phosphate [cytosol] + 1,2-dihexadec-9-enoyl-sn-glycerol 3-phosphate [periplasm] | several | - | WP_052004878.1 or WP_052004968.1 | -
PA180abcpp: Phosphatidate transport via ABC system (n-C18:0, periplasm) | ATP [cytosol] + H2O [cytosol] + 1,2-dioctadecanoyl-sn-glycerol 3-phosphate [cytosol] → ADP [cytosol] + H+ [cytosol] + Phosphate [cytosol] + 1,2-dioctadecanoyl-sn-glycerol 3-phosphate [periplasm] | several | - | WP_052004878.1 or WP_052004968.1 | -
PA181abcpp: Phosphatidate transport via ABC system (n-C18:1, periplasm) | ATP [cytosol] + H2O [cytosol] + 1,2-dioctadec-11-enoyl-sn-glycerol 3-phosphate [cytosol] → ADP [cytosol] + H+ [cytosol] + Phosphate [cytosol] + 1,2-dioctadec-11-enoyl-sn-glycerol 3-phosphate [periplasm] | several | - | WP_052004878.1 or WP_052004968.1 | -
PE120abcpp: Phosphatidylethanolamine transport via ABC system (n-C12:0, periplasm) | ATP [cytosol] + H2O [cytosol] + Phosphatidylethanolamine (didodecanoyl, n-C12:0) [cytosol] → ADP [cytosol] + H+ [cytosol] + Phosphate [cytosol] + Phosphatidylethanolamine (didodecanoyl, n-C12:0) [periplasm] | several | - | WP_052004878.1 or WP_052004968.1 | -
PE140abcpp: Phosphatidylethanolamine transport via ABC system (n-C14:0, periplasm) | ATP [cytosol] + H2O [cytosol] + Phosphatidylethanolamine (ditetradecanoyl, n-C14:0) [cytosol] → ADP [cytosol] + H+ [cytosol] + Phosphate [cytosol] + Phosphatidylethanolamine (ditetradecanoyl, n-C14:0) [periplasm] | several | - | WP_052004878.1 or WP_052004968.1 | -
PE141abcpp: Phosphatidylethanolamine transport via ABC system (n-C14:1, periplasm) | ATP [cytosol] + H2O [cytosol] + Phosphatidylethanolamine (ditetradec-7-enoyl, n-C14:1) [cytosol] → ADP [cytosol] + H+ [cytosol] + Phosphate [cytosol] + Phosphatidylethanolamine (ditetradec-7-enoyl, n-C14:1) [periplasm] | several | - | WP_052004878.1 or WP_052004968.1 | -
PE160abcpp: Phosphatidylethanolamine transport via ABC system (n-C16:0, periplasm) | ATP [cytosol] + H2O [cytosol] + Phosphatidylethanolamine (dihexadecanoyl, n-C16:0) [cytosol] → ADP [cytosol] + H+ [cytosol] + Phosphate [cytosol] + Phosphatidylethanolamine (dihexadecanoyl, n-C16:0) [periplasm] | several | - | WP_052004878.1 or WP_052004968.1 | -
PE161abcpp: Phosphatidylethanolamine transport via ABC system (n-C16:1, periplasm) | ATP [cytosol] + H2O [cytosol] + Phosphatidylethanolamine (dihexadec-9enoyl, n-C16:1) [cytosol] → ADP [cytosol] + H+ [cytosol] + Phosphate [cytosol] + Phosphatidylethanolamine (dihexadec-9enoyl, n-C16:1) [periplasm] | several | - | WP_052004878.1 or WP_052004968.1 | -
PE180abcpp: Phosphatidylethanolamine transport via ABC system (n-C18:0, periplasm) | ATP [cytosol] + H2O [cytosol] + Phosphatidylethanolamine (dioctadecanoyl, n-C18:0) [cytosol] → ADP [cytosol] + H+ [cytosol] + Phosphate [cytosol] + Phosphatidylethanolamine (dioctadecanoyl, n-C18:0) [periplasm] | several | - | WP_052004878.1 or WP_052004968.1 | -
PE181abcpp: Phosphatidylethanolamine transport via ABC system (n-C18:1, periplasm) | ATP [cytosol] + H2O [cytosol] + Phosphatidylethanolamine (dioctadec-11-enoyl, n-C18:1) [cytosol] → ADP [cytosol] + H+ [cytosol] + Phosphate [cytosol] + Phosphatidylethanolamine (dioctadec-11-enoyl, n-C18:1) [periplasm] | several | - | WP_052004878.1 or WP_052004968.1 | -
PG120abcpp: Phosphatidylglycerol transport via ABC system (n-C12:0, periplasm) | ATP [cytosol] + H2O [cytosol] + Phosphatidylglycerol (didodecanoyl, n-C12:0) [cytosol] → ADP [cytosol] + H+ [cytosol] + Phosphate [cytosol] + Phosphatidylglycerol (didodecanoyl, n-C12:0) [periplasm] | several | - | WP_052004878.1 or WP_052004968.1 | -
PG140abcpp: Phosphatidylglycerol transport via ABC system (n-C14:0, periplasm) | ATP [cytosol] + H2O [cytosol] + Phosphatidylglycerol (ditetradecanoyl, n-C14:0) [cytosol] → ADP [cytosol] + H+ [cytosol] + Phosphate [cytosol] + Phosphatidylglycerol (ditetradecanoyl, n-C14:0) [periplasm] | several | - | WP_052004878.1 or WP_052004968.1 | -
PG141abcpp: Phosphatidylglycerol transport via ABC system (n-C14:1, periplasm) | ATP [cytosol] + H2O [cytosol] + Phosphatidylglycerol (ditetradec-7-enoyl, n-C14:1) [cytosol] → ADP [cytosol] + H+ [cytosol] + Phosphate [cytosol] + Phosphatidylglycerol (ditetradec-7-enoyl, n-C14:1) [periplasm] | several | - | WP_052004878.1 or WP_052004968.1 | -
PG160abcpp: Phosphatidylglycerol transport via ABC system (n-C16:0, periplasm) | ATP [cytosol] + H2O [cytosol] + Phosphatidylglycerol (dihexadecanoyl, n-C16:0) [cytosol] → ADP [cytosol] + H+ [cytosol] + Phosphate [cytosol] + Phosphatidylglycerol (dihexadecanoyl, n-C16:0) [periplasm] | several | - | WP_052004878.1 or WP_052004968.1 | -
PG161abcpp: Phosphatidylglycerol transport via ABC system (n-C16:1, periplasm) | ATP [cytosol] + H2O [cytosol] + Phosphatidylglycerol (dihexadec-9-enoyl, n-C16:1) [cytosol] → ADP [cytosol] + H+ [cytosol] + Phosphate [cytosol] + Phosphatidylglycerol (dihexadec-9-enoyl, n-C16:1) [periplasm] | several | - | WP_052004878.1 or WP_052004968.1 | -
PG180abcpp: Phosphatidylglycerol transport via ABC system (n-C18:0, periplasm) | ATP [cytosol] + H2O [cytosol] + Phosphatidylglycerol (dioctadecanoyl, n-C18:0) [cytosol] → ADP [cytosol] + H+ [cytosol] + Phosphate [cytosol] + Phosphatidylglycerol (dioctadecanoyl, n-C18:0) [periplasm] | several | - | WP_052004878.1 or WP_052004968.1 | -
PG181abcpp: Phosphatidylglycerol transport via ABC system (n-C18:1, periplasm) | ATP [cytosol] + H2O [cytosol] + Phosphatidylglycerol (dioctadec-11-enoyl, n-C18:1) [cytosol] → ADP [cytosol] + H+ [cytosol] + Phosphate [cytosol] + Phosphatidylglycerol (dioctadec-11-enoyl, n-C18:1) [periplasm] | several | - | WP_052004878.1 or WP_052004968.1 | -
PGP120abcpp: Phosphatidylglycerophosphate transport via ABC system (n-C12:0, periplasm) | ATP [cytosol] + H2O [cytosol] + Phosphatidylglycerophosphate (didodecanoyl, n-C12:0) [cytosol] → ADP [cytosol] + H+ [cytosol] + Phosphate [cytosol] + Phosphatidylglycerophosphate (didodecanoyl, n-C12:0) [periplasm] | several | - | WP_052004878.1 or WP_052004968.1 | -
PGP140abcpp: Phosphatidylglycerophosphate transport via ABC system (n-C14:0, periplasm) | ATP [cytosol] + H2O [cytosol] + Phosphatidylglycerophosphate (ditetradecanoyl, n-C14:0) [cytosol] → ADP [cytosol] + H+ [cytosol] + Phosphate [cytosol] + Phosphatidylglycerophosphate (ditetradecanoyl, n-C14:0) [periplasm] | several | - | WP_052004878.1 or WP_052004968.1 | -
PGP141abcpp: Phosphatidylglycerophosphate transport via ABC system (n-C14:1, periplasm) | ATP [cytosol] + H2O [cytosol] + Phosphatidylglycerophosphate (ditetradec-7-enoyl, n-C14:1) [cytosol] → ADP [cytosol] + H+ [cytosol] + Phosphate [cytosol] + Phosphatidylglycerophosphate (ditetradec-7-enoyl, n-C14:1) [periplasm] | several | - | WP_052004878.1 or WP_052004968.1 | -
PGP160abcpp: Phosphatidylglycerophosphate transport via ABC system (n-C16:0, periplasm) | ATP [cytosol] + H2O [cytosol] + Phosphatidylglycerophosphate (dihexadecanoyl, n-C16:0) [cytosol] → ADP [cytosol] + H+ [cytosol] + Phosphate [cytosol] + Phosphatidylglycerophosphate (dihexadecanoyl, n-C16:0) [periplasm] | several | - | WP_052004878.1 or WP_052004968.1 | -
PGP161abcpp: Phosphatidylglycerophosphate transport via ABC system (n-C16:1, periplasm) | ATP [cytosol] + H2O [cytosol] + Phosphatidylglycerophosphate (dihexadec-9-enoyl, n-C16:1) [cytosol] → ADP [cytosol] + H+ [cytosol] + Phosphate [cytosol] + Phosphatidylglycerophosphate (dihexadec-9-enoyl, n-C16:1) [periplasm] | several | - | WP_052004878.1 or WP_052004968.1 | -
PGP180abcpp: Phosphatidylglycerophosphate transport via ABC system (n-C18:0, periplasm) | ATP [cytosol] + H2O [cytosol] + Phosphatidylglycerophosphate (dioctadecanoyl, n-C18:0) [cytosol] → ADP [cytosol] + H+ [cytosol] + Phosphate [cytosol] + Phosphatidylglycerophosphate (dioctadecanoyl, n-C18:0) [periplasm] | several | - | WP_052004878.1 or WP_052004968.1 | -
PGP181abcpp: Phosphatidylglycerophosphate transport via ABC system (n-C18:1, periplasm) | ATP [cytosol] + H2O [cytosol] + Phosphatidylglycerophosphate (dioctadec-11-enoyl, n-C18:1) [cytosol] → ADP [cytosol] + H+ [cytosol] + Phosphate [cytosol] + Phosphatidylglycerophosphate (dioctadec-11-enoyl, n-C18:1) [periplasm] | several | - | WP_052004878.1 or WP_052004968.1 | -
PHEMEabcpp: Protoheme transport via ABC system (periplasm) | ATP [cytosol] + H2O [cytosol] + Protoheme [cytosol] → ADP [cytosol] + H+ [cytosol] + Phosphate [cytosol] + Protoheme [periplasm] | several | 3.6.3.41 | - | -
PTRCabcpp: Putrescine transport via ABC system (periplasm) | ATP [cytosol] + H2O [cytosol] + Putrescine [periplasm] → ADP [cytosol] + H+ [cytosol] + Phosphate [cytosol] + Putrescine [cytosol] | several | 3.6.3.31 | WP_035450585.1 | -
QUIN2tpp: Quinate transport (periplasm) | Quinate [periplasm] ⇌ Quinate [cytosol] | several | - | - | -
SALCHS4abcpp: Salmochelin S4 transport via ABC system periplasm | ATP [cytosol] + H2O [cytosol] + Salmochelin-S4 [cytosol] → ADP [cytosol] + H+ [cytosol] + Phosphate [cytosol] + Salmochelin-S4 [periplasm] | several | - | WP_035451599.1 | -
SPMDt3pp: Spermidine transport out via proton antiport (periplasm) | Spermidine [cytosol] + H+ [periplasm] → H+ [cytosol] + Spermidine [periplasm] | several | - | WP_035454164.1 and WP_035455071.1 | -
XYLt2pp: D-xylose transport in via proton symport (periplasm) | H+ [periplasm] + D-Xylose [periplasm] → H+ [cytosol] + D-Xylose [cytosol] | several | - | WP_052004917.1 | -
CITt3pp: Citrate transport out via proton antiport (periplasm) | Citrate [cytosol] + H+ [periplasm] → H+ [cytosol] + Citrate [periplasm] | several | - | - | -
CITt_kt: CITt kt | Citrate [periplasm] + H+ [periplasm] → Citrate [cytosol] + H+ [cytosol] | several | - | WP_035451443.1 | -
CYSabc2pp: L-cysteine export via ABC system (cytoplasm to periplasm) | ATP [cytosol] + L-Cysteine [cytosol] + H2O [cytosol] → ADP [cytosol] + H+ [cytosol] + Phosphate [cytosol] + L-Cysteine [periplasm] | several | 3.6.3.21 | WP_035452302.1 and WP_052004499.1 | -
CYSabcpp: L-cysteine uptake via ABC system (periplasm) | ATP [cytosol] + H2O [cytosol] + L-Cysteine [periplasm] → ADP [cytosol] + L-Cysteine [cytosol] + H+ [cytosol] + Phosphate [cytosol] | several | 3.6.3.21 | WP_035452494.1 and WP_035455090.1 and WP_081763063.1 | -
CYStpp: L-cysteine export via facilitated transport | L-Cysteine [cytosol] → L-Cysteine [periplasm] | several | - | WP_052005091.1 | -
GTHRDabc2pp: Glutathione export via ABC system (cytoplasm to periplasm) | ATP [cytosol] + Reduced glutathione [cytosol] + H2O [cytosol] → ADP [cytosol] + H+ [cytosol] + Phosphate [cytosol] + Reduced glutathione [periplasm] | several | - | WP_035452302.1 and WP_052004499.1 | -
GTHRDabcpp: Reduced glutathione via ABC system (periplasm) | ATP [cytosol] + H2O [cytosol] + Reduced glutathione [periplasm] → ADP [cytosol] + Reduced glutathione [cytosol] + H+ [cytosol] + Phosphate [cytosol] | several | - | - | -